# Fatty acid degradation - Francisella uliginis
KEGG pathway frx00071
Organism: Francisella uliginis (Prokaryotes > Bacteria > other Gammaproteobacteria > Francisella)
Genes are placed on KEGG's reference pathway by orthology. The organism may not use every step.
Class: Metabolism > Lipid metabolism

[beta-Oxidation (module M00087, partly present)]
1. Palmitoyl-CoA => trans-Hexadec-2-enoyl-CoA. Palmitoyl-CoA + FAD <=> trans-Hexadec-2-enoyl-CoA + FADH2 (R01279, EC 1.3.99.-). Catalysed by acyl-CoA dehydrogenase: fadE (F7310_02770).
2. trans-Hexadec-2-enoyl-CoA <=> (S)-3-Hydroxyhexadecanoyl-CoA. Reaction R04738. No gene is listed for this step.
3. (S)-3-Hydroxyhexadecanoyl-CoA <=> 3-Oxopalmitoyl-CoA. (S)-3-Hydroxyhexadecanoyl-CoA + NAD+ <=> 3-Oxopalmitoyl-CoA + NADH + H+ (R04737, EC 1.1.1.35). Catalysed by 3-hydroxyacyl-CoA dehydrogenase: F7310_02765.
4. 3-Oxopalmitoyl-CoA <=> Tetradecanoyl-CoA + Acetyl-CoA. Tetradecanoyl-CoA + Acetyl-CoA <=> CoA + 3-Oxopalmitoyl-CoA (R03991, EC 2.3.1.16). Catalysed by acetyl-CoA acyltransferase: F7310_02760.
5. Tetradecanoyl-CoA => trans-Tetradec-2-enoyl-CoA. Tetradecanoyl-CoA + FAD <=> trans-Tetradec-2-enoyl-CoA + FADH2 (R03990, EC 1.3.99.-). Catalysed by acyl-CoA dehydrogenase: fadE.
6. trans-Tetradec-2-enoyl-CoA <=> (S)-3-Hydroxytetradecanoyl-CoA. Reaction R04740. No gene is listed for this step.
7. (S)-3-Hydroxytetradecanoyl-CoA <=> 3-Oxotetradecanoyl-CoA. (S)-3-Hydroxytetradecanoyl-CoA + NAD+ <=> 3-Oxotetradecanoyl-CoA + NADH (R04739, EC 1.1.1.35). Catalysed by 3-hydroxyacyl-CoA dehydrogenase: F7310_02765.
8. 3-Oxotetradecanoyl-CoA <=> Lauroyl-CoA + Acetyl-CoA. Lauroyl-CoA + Acetyl-CoA <=> CoA + 3-Oxotetradecanoyl-CoA (R03858, EC 2.3.1.16). Catalysed by acetyl-CoA acyltransferase: F7310_02760.
9. Lauroyl-CoA => 2-trans-Dodecenoyl-CoA. Lauroyl-CoA + FAD <=> 2-trans-Dodecenoyl-CoA + FADH2 (R03857, EC 1.3.99.-). Catalysed by acyl-CoA dehydrogenase: fadE.
10. 2-trans-Dodecenoyl-CoA <=> (S)-3-Hydroxydodecanoyl-CoA. Reaction R04170. No gene is listed for this step.
11. (S)-3-Hydroxydodecanoyl-CoA <=> 3-Oxododecanoyl-CoA. (S)-3-Hydroxydodecanoyl-CoA + NAD+ <=> 3-Oxododecanoyl-CoA + NADH + H+ (R04741, EC 1.1.1.35). Catalysed by 3-hydroxyacyl-CoA dehydrogenase: F7310_02765.
12. 3-Oxododecanoyl-CoA <=> Decanoyl-CoA + Acetyl-CoA. Decanoyl-CoA + Acetyl-CoA <=> CoA + 3-Oxododecanoyl-CoA (R04742, EC 2.3.1.16). Catalysed by acetyl-CoA acyltransferase: F7310_02760.
13. Decanoyl-CoA => trans-Dec-2-enoyl-CoA. Decanoyl-CoA + FAD <=> trans-Dec-2-enoyl-CoA + FADH2 (R04754, EC 1.3.99.-). Catalysed by acyl-CoA dehydrogenase: fadE.
14. trans-Dec-2-enoyl-CoA <=> (S)-Hydroxydecanoyl-CoA. Reaction R04744. No gene is listed for this step.
15. (S)-Hydroxydecanoyl-CoA <=> 3-Oxodecanoyl-CoA. (S)-Hydroxydecanoyl-CoA + NAD+ <=> 3-Oxodecanoyl-CoA + NADH + H+ (R04743, EC 1.1.1.35). Catalysed by 3-hydroxyacyl-CoA dehydrogenase: F7310_02765.
16. 3-Oxodecanoyl-CoA <=> Octanoyl-CoA + Acetyl-CoA. Octanoyl-CoA + Acetyl-CoA <=> CoA + 3-Oxodecanoyl-CoA (R03778, EC 2.3.1.16). Catalysed by acetyl-CoA acyltransferase: F7310_02760.
17. Octanoyl-CoA => trans-Oct-2-enoyl-CoA. Octanoyl-CoA + FAD <=> trans-Oct-2-enoyl-CoA + FADH2 (R03777, EC 1.3.99.-). Catalysed by acyl-CoA dehydrogenase: fadE.
18. trans-Oct-2-enoyl-CoA <=> (S)-3-Hydroxyoctanoyl-CoA. Reaction R04746. No gene is listed for this step.
19. (S)-3-Hydroxyoctanoyl-CoA <=> 3-Oxooctanoyl-CoA. (S)-3-Hydroxyoctanoyl-CoA + NAD+ <=> 3-Oxooctanoyl-CoA + NADH + H+ (R04745, EC 1.1.1.35). Catalysed by 3-hydroxyacyl-CoA dehydrogenase: F7310_02765.
20. 3-Oxooctanoyl-CoA <=> Hexanoyl-CoA + Acetyl-CoA. Hexanoyl-CoA + Acetyl-CoA <=> CoA + 3-Oxooctanoyl-CoA (R04747, EC 2.3.1.16). Catalysed by acetyl-CoA acyltransferase: F7310_02760.
21. Hexanoyl-CoA => trans-Hex-2-enoyl-CoA. Hexanoyl-CoA + FAD <=> trans-Hex-2-enoyl-CoA + FADH2 (R04751, EC 1.3.99.-). Catalysed by acyl-CoA dehydrogenase: fadE.
22. trans-Hex-2-enoyl-CoA <=> (S)-Hydroxyhexanoyl-CoA. Reaction R04749. No gene is listed for this step.
23. (S)-Hydroxyhexanoyl-CoA <=> 3-Oxohexanoyl-CoA. (S)-Hydroxyhexanoyl-CoA + NAD+ <=> 3-Oxohexanoyl-CoA + NADH + H+ (R04748, EC 1.1.1.35). Catalysed by 3-hydroxyacyl-CoA dehydrogenase: F7310_02765.
24. 3-Oxohexanoyl-CoA <=> Butanoyl-CoA + Acetyl-CoA. Acetyl-CoA + Butanoyl-CoA <=> CoA + 3-Oxohexanoyl-CoA (R01177, EC 2.3.1.16). Catalysed by acetyl-CoA acyltransferase: F7310_02760.
25. Butanoyl-CoA => Crotonoyl-CoA. Butanoyl-CoA + FAD <=> FADH2 + Crotonoyl-CoA (R01175, EC 1.3.99.-). Catalysed by acyl-CoA dehydrogenase: fadE.
26. Crotonoyl-CoA <=> (S)-3-Hydroxybutanoyl-CoA. Reaction R03026. No gene is listed for this step.
27. (S)-3-Hydroxybutanoyl-CoA <=> Acetoacetyl-CoA. (S)-3-Hydroxybutanoyl-CoA + NAD+ <=> Acetoacetyl-CoA + NADH + H+ (R01975, EC 1.1.1.35). Catalysed by 3-hydroxyacyl-CoA dehydrogenase: F7310_02765.
28. Acetoacetyl-CoA <=> Acetyl-CoA. 2 Acetyl-CoA <=> CoA + Acetoacetyl-CoA (R00238, EC 2.3.1.16). Catalysed by acetyl-CoA acyltransferase: F7310_02760.

[Further reactions]
- Hexadecanoic acid <=> Palmitoyl-CoA. ATP + Hexadecanoic acid + CoA <=> AMP + Palmitoyl-CoA + Diphosphate (R01280, EC 6.2.1.3). Catalysed by long-chain-fatty-acid---CoA ligase: F7310_02775, F7310_03505.
- Primary alcohol <=> Aldehyde. Primary alcohol + NAD+ <=> Aldehyde + NADH + H+ (R00623, EC 1.1.1.1). Catalysed by S-(hydroxymethyl)glutathione dehydrogenase / alcohol dehydrogenase: F7310_02205.

[Modules complete in this genome]
- beta-Oxidation, acyl-CoA synthesis (M00086)
